Amino acid metabolism > biosynthesis > glutamate family > histidine > histidinol-phosphate aminotransferase
Trochodendron aralioides, MapMan bin assignment (PLAZA 5.0)

Identifier: 4.1.1.2.7
Parent bin: Amino acid metabolism > biosynthesis > glutamate family > histidine

Genes assigned to this bin (1):
- TAR381G1101
